L-lysine biosynthesis via DAP pathway in Micromonospora siamensis

Class: Amino-acid biosynthesis. Proteins placed by automatic annotation (unreviewed entries).

Sub-pathway: (S)-tetrahydrodipicolinate from L-aspartate
Step 1 of 4: aspartate kinase (EC 2.7.2.4). Genes: GA0074704_0331 (A0A1C5GQZ4)
  L-aspartate + ATP = 4-phospho-L-aspartate + ADP [RHEA:23776]
Step 2 of 4: aspartate-semialdehyde dehydrogenase (EC 1.2.1.11). Genes: asd (GA0074704_0330, A0A1C5GRL0), asd (GA0074704_5147, A0A1C5JYZ9)
  L-aspartate 4-semialdehyde + phosphate + NADP(+) = 4-phospho-L-aspartate + NADPH + H(+) [RHEA:24284]
Step 3 of 4: 4-hydroxy-tetrahydrodipicolinate synthase (EC 4.3.3.7). Genes: dapA (GA0074704_2155, A0A1C5HQH4), dapA (GA0074704_3298, A0A1C5IEC7)
  L-aspartate 4-semialdehyde + pyruvate = (2S,4S)-4-hydroxy-2,3,4,5-tetrahydrodipicolinate + H2O + H(+) [RHEA:34171]
Step 4 of 4: 4-hydroxy-tetrahydrodipicolinate reductase (EC 1.17.1.8). Genes: dapB (GA0074704_2142, A0A1C5HQ46)
  (S)-2,3,4,5-tetrahydrodipicolinate + NAD(+) + H2O = (2S,4S)-4-hydroxy-2,3,4,5-tetrahydrodipicolinate + NADH + H(+) [RHEA:35323]
  (S)-2,3,4,5-tetrahydrodipicolinate + NADP(+) + H2O = (2S,4S)-4-hydroxy-2,3,4,5-tetrahydrodipicolinate + NADPH + H(+) [RHEA:35331]

Sub-pathway: LL-2,6-diaminopimelate from (S)-tetrahydrodipicolinate (succinylase route)
Step 1 of 3: 2,3,4,5-tetrahydropyridine-2,6-dicarboxylate N-succinyltransferase (EC 2.3.1.117). Genes: dapD (GA0074704_5407, A0A1C5K2R9)
  (S)-2,3,4,5-tetrahydrodipicolinate + succinyl-CoA + H2O = (S)-2-succinylamino-6-oxoheptanedioate + CoA [RHEA:17325]

Sub-pathway: DL-2,6-diaminopimelate from LL-2,6-diaminopimelate
Step 1 of 1: diaminopimelate epimerase (EC 5.1.1.7). Genes: dapF (GA0074704_2220, A0A1C5HRU7)
  (2S,6S)-2,6-diaminopimelate = meso-2,6-diaminopimelate [RHEA:15393]

Sub-pathway: L-lysine from DL-2,6-diaminopimelate
Step 1 of 1: diaminopimelate decarboxylase (EC 4.1.1.20). Genes: lysA (GA0074704_5268, A0A1C5K1B2)
  meso-2,6-diaminopimelate + H(+) = L-lysine + CO2 [RHEA:15101]
